Organism: Digitaria exilis
Source: MapMan bin assignment (PLAZA 5.0)

Genes assigned to this bin (3):
- Dexi5B01G0030800
- Dexi5A01G0030480
- Dexi3B01G0021060

MapMan bin: Lipid metabolism > fatty acid biosynthesis > fatty acid desaturation > electron supply > NADH:cytochrome-b5 reductase (CBR1)
Identifier: 5.1.7.1.1
Parent bin: Lipid metabolism > fatty acid biosynthesis > fatty acid desaturation > electron supply
